MapMan bin: Protein modification > phosphorylation > TKL protein kinase superfamily > receptor-like protein kinase (RLCK-XV)
Species: Malus domestica
Database: MapMan bin assignment (PLAZA 5.0)
Identifier: 18.4.1.44
Parent bin: Protein modification > phosphorylation > TKL protein kinase superfamily

Genes assigned to this bin (5):
MD17G1212500 MD00G1002700 MD17G1212700 MD16G1264800 MD01G1191900
